Pathway: Folate transport and metabolism - Bartonella kosoy
KEGG pathway bky04981
Organism: Bartonella kosoy (Prokaryotes > Bacteria > Alphaproteobacteria > Bartonella)
Projected from a reference pathway through KEGG orthologs, so not all of it need apply to this organism.
Class: Organismal Systems > Digestive system

Genes:
- D1093_09355: 5-formyltetrahydrofolate cyclo-ligase [K01934; EC 6.3.3.2]
- D1093_07740: dihydrofolate reductase [K00287; EC 1.5.1.3]
- D1093_07055: serine hydroxymethyltransferase [K00600; EC 2.1.2.1]
- D1093_07745: thymidylate synthase [K00560; EC 2.1.1.45]
